Alanine and Aspartate Metabolism in Deinococcus pimensis DSM 21231
Subsystem of EMBL GEMs Deinococcus pimensis DSM 21231, a genome-scale metabolic model of Deinococcus pimensis DSM 21231. It holds 4 reactions and 4 genes.
The model file names no subsystems; reactions are grouped by the subsystem or pathway that their identifiers have in BiGG, VMH, KEGG or MetaCyc, so a group may be only a fragment of its pathway.

1. Alanine racemase (ALAR), EC 5.1.1.1
   L-Alanine <=> D-Alanine  (cytosol)

2. L-alanine transaminase (ALATA_L), EC 2.6.1.2
   2-Oxoglutarate + L-Alanine <=> L-Glutamate + Pyruvate  (cytosol)
   Genes: WP_045233972.1

3. Aspartate transaminase (ASPTA), EC 2.6.1.1
   2-Oxoglutarate + L-Aspartate <=> L-Glutamate + Oxaloacetate  (cytosol)
   Genes: WP_027481504.1 or WP_045233972.1

4. L-asparaginase (ASNN), EC 3.5.1.38
   L-Asparagine + H2O => L-Aspartate + Ammonium  (cytosol)
   Genes: WP_027481174.1 or WP_027483355.1

Genes: WP_045233972.1, WP_027481174.1, WP_027483355.1, WP_027481504.1